# Valine, leucine and isoleucine biosynthesis - Pleomorphomonas sp. SM30
KEGG pathway pleo00290
Organism: Pleomorphomonas sp. SM30 (Prokaryotes > Bacteria > Alphaproteobacteria > Pleomorphomonas)
Genes are placed on KEGG's reference pathway by orthology. The organism may not use every step.
Class: Metabolism > Amino acid metabolism

Valine/isoleucine biosynthesis, pyruvate => valine / 2-oxobutanoate => isoleucine (module M00019, complete in this genome):
(1) Pyruvate => (S)-2-Acetolactate. (S)-2-Acetolactate + CO2 <=> 2 Pyruvate (R00226, EC 2.2.1.6). Catalysed by acetolactate synthase I/II/III large subunit: ilvG_2 (OHA_1_03628), alsS (OHA_1_01385), ilvG_1 (OHA_1_00688), ilvX (OHA_1_02661), ilvI (OHA_1_04212), ilvG (OHA_2_00001); acetolactate synthase I/III small subunit: ilvH (OHA_1_04213).
(2) (S)-2-Acetolactate <=> 3-Hydroxy-3-methyl-2-oxobutanoic acid (R05071, EC 1.1.1.86). Catalysed by ketol-acid reductoisomerase: ilvC (OHA_1_04219).
(3) 3-Hydroxy-3-methyl-2-oxobutanoic acid <=> (R)-2,3-Dihydroxy-3-methylbutanoate. (R)-2,3-Dihydroxy-3-methylbutanoate + NADP+ <=> 3-Hydroxy-3-methyl-2-oxobutanoic acid + NADPH + H+ (R04440, EC 1.1.1.86). Catalysed by ketol-acid reductoisomerase: ilvC.
Alternative to steps 2-3: (S)-2-Acetolactate => (R)-2,3-Dihydroxy-3-methylbutanoate. (R)-2,3-Dihydroxy-3-methylbutanoate + NADP+ <=> (S)-2-Acetolactate + NADPH + H+ (R04439, EC 1.1.1.86). Catalysed by ketol-acid reductoisomerase: ilvC.
(4) (R)-2,3-Dihydroxy-3-methylbutanoate => 3-Methyl-2-oxobutanoic acid. (R)-2,3-Dihydroxy-3-methylbutanoate <=> 3-Methyl-2-oxobutanoic acid + H2O (R04441, EC 4.2.1.9). Catalysed by dihydroxy-acid dehydratase: ilvD (OHA_1_03759).
(5) 3-Methyl-2-oxobutanoic acid => L-Valine. L-Valine + 2-Oxoglutarate <=> 3-Methyl-2-oxobutanoic acid + L-Glutamate (R01214, EC 2.6.1.42). Catalysed by branched-chain amino acid aminotransferase: ilvE_2 (OHA_1_02202), ilvE_3 (OHA_1_03913), dat_2 (OHA_1_00946), ilvE_1 (OHA_1_01685).
(6) New starting compound: 2-Oxobutanoate => (S)-2-Aceto-2-hydroxybutanoate. Pyruvate + 2-Oxobutanoate <=> (S)-2-Aceto-2-hydroxybutanoate + CO2 (R08648, EC 2.2.1.6). Catalysed by acetolactate synthase I/II/III large subunit: ilvG_2, alsS, ilvG_1, ilvX, ilvI, ilvG; acetolactate synthase I/III small subunit: ilvH.
(7) (S)-2-Aceto-2-hydroxybutanoate <=> (R)-3-Hydroxy-3-methyl-2-oxopentanoate (R05069, EC 1.1.1.86). Catalysed by ketol-acid reductoisomerase: ilvC.
(8) (R)-3-Hydroxy-3-methyl-2-oxopentanoate <=> (R)-2,3-Dihydroxy-3-methylpentanoate. (R)-2,3-Dihydroxy-3-methylpentanoate + NADP+ <=> (R)-3-Hydroxy-3-methyl-2-oxopentanoate + NADPH + H+ (R05068, EC 1.1.1.86). Catalysed by ketol-acid reductoisomerase: ilvC.
(9) (R)-2,3-Dihydroxy-3-methylpentanoate => (S)-3-Methyl-2-oxopentanoic acid. (R)-2,3-Dihydroxy-3-methylpentanoate <=> (S)-3-Methyl-2-oxopentanoic acid + H2O (R05070, EC 4.2.1.9). Catalysed by dihydroxy-acid dehydratase: ilvD.
(10) (S)-3-Methyl-2-oxopentanoic acid => L-Isoleucine. L-Isoleucine + 2-Oxoglutarate <=> (S)-3-Methyl-2-oxopentanoic acid + L-Glutamate (R02199, EC 2.6.1.42). Catalysed by branched-chain amino acid aminotransferase: ilvE_2, ilvE_3, dat_2, ilvE_1.

Leucine biosynthesis, 2-oxoisovalerate => 2-oxoisocaproate (module M00432, complete in this genome):
(1) 3-Methyl-2-oxobutanoic acid + Acetyl-CoA => alpha-Isopropylmalate. alpha-Isopropylmalate + CoA <=> Acetyl-CoA + 3-Methyl-2-oxobutanoic acid + H2O (R01213, EC 2.3.3.13). Catalysed by 2-isopropylmalate synthase: leuA_1 (OHA_1_00377), leuA (OHA_1_04229).
(2) alpha-Isopropylmalate <=> (2R,3S)-3-Isopropylmalate. alpha-Isopropylmalate <=> 2-Isopropylmaleate + H2O (R03968, EC 4.2.1.33). Catalysed by 3-isopropylmalate/(R)-2-methylmalate dehydratase large subunit: leuC (OHA_1_03087); 3-isopropylmalate/(R)-2-methylmalate dehydratase small subunit: leuD (OHA_1_02636). Then: (2R,3S)-3-Isopropylmalate <=> 2-Isopropylmaleate + H2O (R04001, EC 4.2.1.33). Catalysed by 3-isopropylmalate/(R)-2-methylmalate dehydratase large subunit: leuC; 3-isopropylmalate/(R)-2-methylmalate dehydratase small subunit: leuD.
(3) (2R,3S)-3-Isopropylmalate => 4-Methyl-2-oxopentanoate. (2R,3S)-3-Isopropylmalate + NAD+ <=> (2S)-2-Isopropyl-3-oxosuccinate + NADH + H+ (R04426, EC 1.1.1.85). Catalysed by 3-isopropylmalate dehydrogenase: leuB (OHA_1_03090). Then: 4-Methyl-2-oxopentanoate + CO2 <=> (2S)-2-Isopropyl-3-oxosuccinate (R01652). Non-enzymatic.

Isoleucine biosynthesis, pyruvate => 2-oxobutanoate (module M00535, partly present):
(1) Pyruvate => (R)-2-Methylmalate. Reaction R07399. No gene is listed for this step.
(2) (R)-2-Methylmalate => 2-Methylmaleate. (R)-2-Methylmalate <=> 2-Methylmaleate + H2O (R03896, EC 4.2.1.35). Catalysed by 3-isopropylmalate/(R)-2-methylmalate dehydratase large subunit: leuC; 3-isopropylmalate/(R)-2-methylmalate dehydratase small subunit: leuD.
(3) 2-Methylmaleate => D-erythro-3-Methylmalate. 2-Methylmaleate + H2O <=> D-erythro-3-Methylmalate (R03898, EC 4.2.1.35). Catalysed by 3-isopropylmalate/(R)-2-methylmalate dehydratase large subunit: leuC; 3-isopropylmalate/(R)-2-methylmalate dehydratase small subunit: leuD.
(4) D-erythro-3-Methylmalate => 2-Oxobutanoate. 2-Oxobutanoate + CO2 + NADH + H+ <=> D-erythro-3-Methylmalate + NAD+ (R00994, EC 1.1.1.85). Catalysed by 3-isopropylmalate dehydrogenase: leuB.

Further reactions:
L-Threonine => 2-Oxobutanoate. L-Threonine <=> 2-Oxobutanoate + Ammonia (R00996, EC 4.3.1.19). Catalysed by threonine dehydratase: tdcB_1 (OHA_1_00296), tdcB_2 (OHA_1_04373), fabG (OHA_1_00068).
L-Leucine <=> 4-Methyl-2-oxopentanoate. L-Leucine + 2-Oxoglutarate <=> 4-Methyl-2-oxopentanoate + L-Glutamate (R01090, EC 2.6.1.42). Catalysed by branched-chain amino acid aminotransferase: ilvE_2, ilvE_3, dat_2, ilvE_1.

Modules complete in this genome:
Valine/isoleucine biosynthesis, pyruvate => valine / 2-oxobutanoate => isoleucine (M00019)
Isoleucine biosynthesis, threonine => 2-oxobutanoate => isoleucine (M00570)
Leucine biosynthesis, 2-oxoisovalerate => 2-oxoisocaproate (M00432)
